Vitamin digestion and absorption - Galeopterus variegatus (Sunda flying lemur)
KEGG pathway gvr04977
Organism: Galeopterus variegatus (Sunda flying lemur) (Eukaryotes > Animals > Mammals > Dermoptera)
The steps and any description are KEGG's general ones. This genome's genes are matched to them by orthology.
Class: Organismal Systems > Digestive system

Vitamins are a diverse and chemically unrelated group of organic substances that share a common feature of being essential for normal health and well-being. They catalyze numerous biochemical reactions. Because humans and other mammals cannot synthesize these compounds (except for some synthesis of niacin), they must obtain them from exogenous sources via intestinal absorption. Vitamins are classified based on their solubility in water or fat. Most of the water-soluble vitamins are transported across the small intestinal membrane by carrier-mediated mechanisms, but vitamin B12, cobalamin, is transported by a receptor-mediated mechanism. Intestinal absorption of fat-soluble vitamins requires all of the processes needed for fat absorption. After digestion, these vitamins and the products of pancreatic hydrolysis of triglycerides (TG) are emulsified by bile salts to form mixed micelles which are taken up by intestinal enterocytes and incorporated into chylomicrons (CM). CM are then secreted into the lymphatic system, and finally moves into the plasma.

Interactions and regulation (reference wiring, genes placed by orthology):
* Key: -> activation, -| inhibition, => induced expression, =| repressed expression, --- binding, -+- dissociation, ..> indirect effect, -/- lost interaction, ... state change.
* Cyanocobalamin/Methylcobalamin/Cobamide coenzyme --- the complex of CBLIF + CUBN
* CBLIF --- Cyanocobalamin/Methylcobalamin/Cobamide coenzyme
* CBLIF -+- Cyanocobalamin/Methylcobalamin/Cobamide coenzyme
* Cyanocobalamin/Methylcobalamin/Cobamide coenzyme --- MMACHC
* TCN2 --- Cyanocobalamin/Methylcobalamin/Cobamide coenzyme
* Retinol --- RBP2

Genes:
* LRAT (103592064): lecithin retinol acyltransferase [K00678; EC 2.3.1.135]
* BTD (103595213): biotinidase [K01435; EC 3.5.1.12]
* ABCC1 (103601816): multidrug resistance-associated protein 1 [K05665; EC 7.6.2.3]
* ABCD4 (103586282): ATP-binding cassette sub-family D member 4 [K05678; EC 7.6.2.8]
* APOA1 (103607177): apolipoprotein A-I [K08757]
* APOA4 (103607176): apolipoprotein A-IV [K08760]
* AWAT2 (103596661): acyl-CoA wax alcohol acyltransferase 2 [K11156; EC 2.3.1.75, 2.3.1.76]
* SCARB1 (103591775): scavenger receptor class B member 1 isoform X1 [K13885]
* 103599209: pancreatic triacylglycerol lipase-like isoform X1 [K14073; EC 3.1.1.3]
* 103599212: LOW QUALITY PROTEIN: pancreatic triacylglycerol lipase-like [K14073; EC 3.1.1.3]
* SLC5A6 (103600383): solute carrier family 5 (sodium-dependent multivitamin transporter), member 6 [K14386]
* APOB (103603453): apolipoprotein B-100 [K14462]
* SLC19A1 (103598828): solute carrier family 19 (folate transporter), member 1 [K14609]
* SLC19A3 (103607287): solute carrier family 19 (thiamine transporter), member 2/3 [K14610]
* SLC19A2 (103610667): solute carrier family 19 (thiamine transporter), member 2/3 [K14610]
* SLC23A1 (103587178): solute carrier family 23 (nucleobase transporter), member 1 [K14611]
* SLC46A1 (103596205): MFS transporter, PCFT/HCP family, solute carrier family 46 (folate transporter), member 1 [K14613]
* CBLIF (103600518): gastric intrinsic factor [K14615]
* CUBN (103586445): cubilin [K14616]
* LMBRD1 (103593307): LMBR1 domain-containing protein 1 [K14617]
* MMACHC (103592243): methylmalonic aciduria and homocystinuria type C protein [K14618; EC 1.16.1.6, 2.5.1.151]
* TCN2 (103590702): transcobalamin-2 [K14619]
* SLC52A3 (103593128): riboflavin transporter 2 [K14620]
* PLB1 (103585442): phospholipase B1, membrane-associated [K14621; EC 3.1.1.4, 3.1.1.5]
* RBP2 (103608775): retinol binding protein 2 [K14622]
